Lysine metabolism in Alistipes finegoldii DSM 17242
Subsystem of AGORA2 Alistipes finegoldii DSM 17242, a genome-scale metabolic model of Alistipes finegoldii DSM 17242, version 2.01. It holds 9 reactions and 8 genes.

1. 4-hydroxy-tetrahydrodipicolinate synthase (4HTHDS)
   L-Aspartate 4-semialdehyde + Pyruvate <-> 4-hydroxy-tetrahydrodipicolinate + H2O + H+  (cytosol)
   Genes: 679935.3.2813.peg

2. 4-hydroxy-tetrahydrodipicolinate reductase (4HTHDR)
   4-hydroxy-tetrahydrodipicolinate + H+ + NADH <-> H2O + NAD+ + 2,3,4,5-Tetrahydrodipicolinate  (cytosol)
   Genes: 679935.3.3214.peg

3. L,L-diaminopimelate aminotransferase (irreversible) (26DAPLLATi)
   L-glutamate + H2O + H+ + 2,3,4,5-Tetrahydrodipicolinate -> LL-2,6-Diaminoheptanedioate + 2-Oxoglutarate  (cytosol)
   Genes: 679935.3.843.peg

4. Acetyl-L,L-diaminopimelate aminotransferase (ACEDIPIT), EC 2.6.1.-
   2-Oxoglutarate + N6-Acetyl-LL-2,6-diaminoheptanedioate <-> N Acetyl L 2 amino 6 oxopimelate + L-glutamate  (cytosol)
   Genes: 679935.3.395.peg
   MetaNetX MNXR36038

5. Dihydrodipicolinate reductase (NADPH), reversible (DHDPRyr), EC 1.3.1.26
   2,3-Dihydrodipicolinate + H+ + NADPH <-> NADP+ + 2,3,4,5-Tetrahydrodipicolinate  (cytosol)

6. tetrahydrodipicolinate succinylase (THDPS), EC 2.3.1.117
   H2O + Succinyl-CoA + 2,3,4,5-Tetrahydrodipicolinate -> CoA + N-Succinyl-2-L-amino-6-oxoheptanedioate  (cytosol)
   Genes: 679935.3.838.peg
   MetaNetX MNXR5036

7. Lysine biosynthesis AAA pathway 2/AcetylCoA to Lysine (ACCOALYS2)
   N2-Acetyl-L-aminoadipyl-delta-phosphate + NADPH -> N2-Acetyl-L-aminoadipate semialdehyde + NADP+ + phosphate  (cytosol)
   Genes: g.27343.CDS.442
   MetaNetX MNXR22677

8. N-acetyl-L,L-diaminopimelate deacetylase irreversible (DAPDAi)
   H2O + N6-Acetyl-LL-2,6-diaminoheptanedioate -> LL-2,6-Diaminoheptanedioate + Acetate  (cytosol)
   Genes: 679935.3.1885_17.peg

9. Lysine 2,3-aminomutase (EC 5.4.3.2) (LYSAM)
   L-lysine <-> (3S)-3,6-Diaminohexanoate  (cytosol)
   Genes: g.27343.CDS.1758
   MetaNetX MNXR3345